# Cell cycle organisation > mitosis and meiosis > sister chromatid separation > spindle assembly checkpoint machinery > checkpoint protein (TANMEI)

Organism: Brassica rapa
Source: MapMan bin assignment (PLAZA 5.0)

Genes assigned to this bin (1):
- BraA01t00778Z

Identifier: 13.3.4.5.7
Parent bin: Cell cycle organisation > mitosis and meiosis > sister chromatid separation > spindle assembly checkpoint machinery
